A KEGG organism pathway
Organism: Cupriavidus malaysiensis (Prokaryotes > Bacteria > Betaproteobacteria > Cupriavidus)
Derived from the reference map by orthology, which does not show that the pathway is active here.
Only part of this genome's gene assignments is listed here.

Reaction sequence 1:
1. Palmitoyl-CoA => trans-Hexadec-2-enoyl-CoA. Palmitoyl-CoA + FAD <=> trans-Hexadec-2-enoyl-CoA + FADH2 (R01279, EC 1.3.8.7, 1.3.8.8). Catalysed by acyl-CoA dehydrogenase: BKK80_01250, BKK80_07365, BKK80_07505, BKK80_07685, BKK80_15175, BKK80_20135, BKK80_22385, BKK80_23070, BKK80_27665, BKK80_33990; long-chain-acyl-CoA dehydrogenase: BKK80_23285, BKK80_26700.
2. trans-Hexadec-2-enoyl-CoA <=> (S)-3-Hydroxyhexadecanoyl-CoA. (S)-3-Hydroxyhexadecanoyl-CoA <=> trans-Hexadec-2-enoyl-CoA + H2O (R04738, EC 4.2.1.17). Catalysed by enoyl-CoA hydratase: BKK80_18760.
3. (S)-3-Hydroxyhexadecanoyl-CoA <=> 3-Oxopalmitoyl-CoA. (S)-3-Hydroxyhexadecanoyl-CoA + NAD+ <=> 3-Oxopalmitoyl-CoA + NADH + H+ (R04737, EC 1.1.1.35). Catalysed by 3-hydroxyacyl-CoA dehydrogenase: BKK80_04015, BKK80_07660, BKK80_11490, BKK80_25520, BKK80_26515, BKK80_30205.
4. 3-Oxopalmitoyl-CoA <=> Tetradecanoyl-CoA + Acetyl-CoA. Tetradecanoyl-CoA + Acetyl-CoA <=> CoA + 3-Oxopalmitoyl-CoA (R03991, EC 2.3.1.16). Catalysed by acetyl-CoA acyltransferase: BKK80_11480, BKK80_23415, BKK80_25525, BKK80_30200, BKK80_04020, BKK80_07325.
5. Tetradecanoyl-CoA => trans-Tetradec-2-enoyl-CoA. Tetradecanoyl-CoA + FAD <=> trans-Tetradec-2-enoyl-CoA + FADH2 (R03990, EC 1.3.8.7, 1.3.8.8). Catalysed by acyl-CoA dehydrogenase: BKK80_01250, BKK80_07365, BKK80_07505, BKK80_07685, BKK80_15175, BKK80_20135, BKK80_22385, BKK80_23070, BKK80_27665, BKK80_33990; long-chain-acyl-CoA dehydrogenase: BKK80_23285, BKK80_26700.
6. trans-Tetradec-2-enoyl-CoA <=> (S)-3-Hydroxytetradecanoyl-CoA. (S)-3-Hydroxytetradecanoyl-CoA <=> trans-Tetradec-2-enoyl-CoA + H2O (R04740, EC 4.2.1.17). Catalysed by enoyl-CoA hydratase: BKK80_18760.
7. (S)-3-Hydroxytetradecanoyl-CoA <=> 3-Oxotetradecanoyl-CoA. (S)-3-Hydroxytetradecanoyl-CoA + NAD+ <=> 3-Oxotetradecanoyl-CoA + NADH (R04739, EC 1.1.1.35). Catalysed by 3-hydroxyacyl-CoA dehydrogenase: BKK80_04015, BKK80_07660, BKK80_11490, BKK80_25520, BKK80_26515, BKK80_30205.
8. 3-Oxotetradecanoyl-CoA <=> Lauroyl-CoA + Acetyl-CoA. Lauroyl-CoA + Acetyl-CoA <=> CoA + 3-Oxotetradecanoyl-CoA (R03858, EC 2.3.1.16). Catalysed by acetyl-CoA acyltransferase: BKK80_11480, BKK80_23415, BKK80_25525, BKK80_30200, BKK80_04020, BKK80_07325.
9. Lauroyl-CoA => 2-trans-Dodecenoyl-CoA. Lauroyl-CoA + FAD <=> 2-trans-Dodecenoyl-CoA + FADH2 (R03857, EC 1.3.8.7, 1.3.8.8). Catalysed by acyl-CoA dehydrogenase: BKK80_01250, BKK80_07365, BKK80_07505, BKK80_07685, BKK80_15175, BKK80_20135, BKK80_22385, BKK80_23070, BKK80_27665, BKK80_33990; long-chain-acyl-CoA dehydrogenase: BKK80_23285, BKK80_26700.
10. 2-trans-Dodecenoyl-CoA <=> (S)-3-Hydroxydodecanoyl-CoA. (S)-3-Hydroxydodecanoyl-CoA <=> 2-trans-Dodecenoyl-CoA + H2O (R04170, EC 4.2.1.17). Catalysed by enoyl-CoA hydratase: BKK80_18760.
11. (S)-3-Hydroxydodecanoyl-CoA <=> 3-Oxododecanoyl-CoA. (S)-3-Hydroxydodecanoyl-CoA + NAD+ <=> 3-Oxododecanoyl-CoA + NADH + H+ (R04741, EC 1.1.1.35). Catalysed by 3-hydroxyacyl-CoA dehydrogenase: BKK80_04015, BKK80_07660, BKK80_11490, BKK80_25520, BKK80_26515, BKK80_30205.
12. 3-Oxododecanoyl-CoA <=> Decanoyl-CoA + Acetyl-CoA. Decanoyl-CoA + Acetyl-CoA <=> CoA + 3-Oxododecanoyl-CoA (R04742, EC 2.3.1.16). Catalysed by acetyl-CoA acyltransferase: BKK80_11480, BKK80_23415, BKK80_25525, BKK80_30200, BKK80_04020, BKK80_07325.
13. Decanoyl-CoA => trans-Dec-2-enoyl-CoA. Decanoyl-CoA + FAD <=> trans-Dec-2-enoyl-CoA + FADH2 (R04754, EC 1.3.8.7, 1.3.8.8). Catalysed by acyl-CoA dehydrogenase: BKK80_01250, BKK80_07365, BKK80_07505, BKK80_07685, BKK80_15175, BKK80_20135, BKK80_22385, BKK80_23070, BKK80_27665, BKK80_33990; long-chain-acyl-CoA dehydrogenase: BKK80_23285, BKK80_26700.
14. trans-Dec-2-enoyl-CoA <=> (S)-Hydroxydecanoyl-CoA. (S)-Hydroxydecanoyl-CoA <=> trans-Dec-2-enoyl-CoA + H2O (R04744, EC 4.2.1.17). Catalysed by enoyl-CoA hydratase: BKK80_18760.
15. (S)-Hydroxydecanoyl-CoA <=> 3-Oxodecanoyl-CoA. (S)-Hydroxydecanoyl-CoA + NAD+ <=> 3-Oxodecanoyl-CoA + NADH + H+ (R04743, EC 1.1.1.35). Catalysed by 3-hydroxyacyl-CoA dehydrogenase: BKK80_04015, BKK80_07660, BKK80_11490, BKK80_25520, BKK80_26515, BKK80_30205.
16. 3-Oxodecanoyl-CoA <=> Octanoyl-CoA + Acetyl-CoA. Octanoyl-CoA + Acetyl-CoA <=> CoA + 3-Oxodecanoyl-CoA (R03778, EC 2.3.1.16). Catalysed by acetyl-CoA acyltransferase: BKK80_11480, BKK80_23415, BKK80_25525, BKK80_30200, BKK80_04020, BKK80_07325.
17. Octanoyl-CoA => trans-Oct-2-enoyl-CoA. Octanoyl-CoA + FAD <=> trans-Oct-2-enoyl-CoA + FADH2 (R03777, EC 1.3.8.7, 1.3.8.8). Catalysed by acyl-CoA dehydrogenase: BKK80_01250, BKK80_07365, BKK80_07505, BKK80_07685, BKK80_15175, BKK80_20135, BKK80_22385, BKK80_23070, BKK80_27665, BKK80_33990; long-chain-acyl-CoA dehydrogenase: BKK80_23285, BKK80_26700.
18. trans-Oct-2-enoyl-CoA <=> (S)-3-Hydroxyoctanoyl-CoA. (S)-3-Hydroxyoctanoyl-CoA <=> trans-Oct-2-enoyl-CoA + H2O (R04746, EC 4.2.1.17). Catalysed by enoyl-CoA hydratase: BKK80_18760.
19. (S)-3-Hydroxyoctanoyl-CoA <=> 3-Oxooctanoyl-CoA. (S)-3-Hydroxyoctanoyl-CoA + NAD+ <=> 3-Oxooctanoyl-CoA + NADH + H+ (R04745, EC 1.1.1.35). Catalysed by 3-hydroxyacyl-CoA dehydrogenase: BKK80_04015, BKK80_07660, BKK80_11490, BKK80_25520, BKK80_26515, BKK80_30205.
20. 3-Oxooctanoyl-CoA <=> Hexanoyl-CoA + Acetyl-CoA. Hexanoyl-CoA + Acetyl-CoA <=> CoA + 3-Oxooctanoyl-CoA (R04747, EC 2.3.1.16). Catalysed by acetyl-CoA acyltransferase: BKK80_11480, BKK80_23415, BKK80_25525, BKK80_30200, BKK80_04020, BKK80_07325.
21. Hexanoyl-CoA => trans-Hex-2-enoyl-CoA. Hexanoyl-CoA + FAD <=> trans-Hex-2-enoyl-CoA + FADH2 (R04751, EC 1.3.8.1, 1.3.8.7, 1.3.8.8). Catalysed by butyryl-CoA dehydrogenase: BKK80_02580; acyl-CoA dehydrogenase: BKK80_01250, BKK80_07365, BKK80_07505, BKK80_07685, BKK80_15175, BKK80_20135, BKK80_22385, BKK80_23070, BKK80_27665, BKK80_33990; long-chain-acyl-CoA dehydrogenase: BKK80_23285, BKK80_26700.
22. trans-Hex-2-enoyl-CoA <=> (S)-Hydroxyhexanoyl-CoA. (S)-Hydroxyhexanoyl-CoA <=> trans-Hex-2-enoyl-CoA + H2O (R04749, EC 4.2.1.17). Catalysed by enoyl-CoA hydratase: BKK80_18760.
23. (S)-Hydroxyhexanoyl-CoA <=> 3-Oxohexanoyl-CoA. (S)-Hydroxyhexanoyl-CoA + NAD+ <=> 3-Oxohexanoyl-CoA + NADH + H+ (R04748, EC 1.1.1.35). Catalysed by 3-hydroxyacyl-CoA dehydrogenase: BKK80_04015, BKK80_07660, BKK80_11490, BKK80_25520, BKK80_26515, BKK80_30205.
24. 3-Oxohexanoyl-CoA <=> Butanoyl-CoA + Acetyl-CoA. Acetyl-CoA + Butanoyl-CoA <=> CoA + 3-Oxohexanoyl-CoA (R01177, EC 2.3.1.16, 2.3.1.9). Catalysed by acetyl-CoA C-acetyltransferase: BKK80_02570, BKK80_10390, BKK80_11480, BKK80_12820, BKK80_12860, BKK80_23415, BKK80_25525, BKK80_26580, BKK80_29085, BKK80_30200, BKK80_34010; acetyl-CoA acyltransferase: BKK80_11480, BKK80_23415, BKK80_25525, BKK80_30200, BKK80_04020, BKK80_07325.
25. Butanoyl-CoA => Crotonoyl-CoA. Butanoyl-CoA + FAD <=> FADH2 + Crotonoyl-CoA (R01175, EC 1.3.8.1, 1.3.8.7). Catalysed by butyryl-CoA dehydrogenase: BKK80_02580; acyl-CoA dehydrogenase: BKK80_01250, BKK80_07365, BKK80_07505, BKK80_07685, BKK80_15175, BKK80_20135, BKK80_22385, BKK80_23070, BKK80_27665, BKK80_33990.
26. Crotonoyl-CoA <=> (S)-3-Hydroxybutanoyl-CoA. (S)-3-Hydroxybutanoyl-CoA <=> Crotonoyl-CoA + H2O (R03026, EC 4.2.1.17). Catalysed by enoyl-CoA hydratase: BKK80_18760.
27. (S)-3-Hydroxybutanoyl-CoA <=> Acetoacetyl-CoA. (S)-3-Hydroxybutanoyl-CoA + NAD+ <=> Acetoacetyl-CoA + NADH + H+ (R01975, EC 1.1.1.35). Catalysed by 3-hydroxyacyl-CoA dehydrogenase: BKK80_04015, BKK80_07660, BKK80_11490, BKK80_25520, BKK80_26515, BKK80_30205.
28. Acetoacetyl-CoA <=> Acetyl-CoA. 2 Acetyl-CoA <=> CoA + Acetoacetyl-CoA (R00238, EC 2.3.1.16, 2.3.1.9). Catalysed by acetyl-CoA C-acetyltransferase: BKK80_02570, BKK80_10390, BKK80_11480, BKK80_12820, BKK80_12860, BKK80_23415, BKK80_25525, BKK80_26580, BKK80_29085, BKK80_30200, BKK80_34010; acetyl-CoA acyltransferase: BKK80_11480, BKK80_23415, BKK80_25525, BKK80_30200, BKK80_04020, BKK80_07325.

Further reactions:
- Hexadecanoic acid <=> Palmitoyl-CoA. ATP + Hexadecanoic acid + CoA <=> AMP + Palmitoyl-CoA + Diphosphate (R01280, EC 6.2.1.3). Catalysed by long-chain-fatty-acid---CoA ligase: BKK80_03220, BKK80_07655, BKK80_07670, BKK80_18655, BKK80_18665, BKK80_19135, BKK80_23025, BKK80_23215, BKK80_25530, BKK80_25605, BKK80_25935, BKK80_33985.
- Glutaryl-CoA => Crotonoyl-CoA. Glutaryl-CoA + FAD <=> FADH2 + Crotonoyl-CoA + CO2 (R02487, EC 1.3.8.6). Catalysed by glutaryl-CoA dehydrogenase: BKK80_16645.
- Primary alcohol <=> Aldehyde. Primary alcohol + NAD+ <=> Aldehyde + NADH + H+ (R00623, EC 1.1.1.1). Catalysed by S-(hydroxymethyl)glutathione dehydrogenase / alcohol dehydrogenase: BKK80_23490, BKK80_25460, BKK80_32880; alcohol dehydrogenase, propanol-preferring: BKK80_15350, BKK80_31200.
- Aldehyde <=> Fatty acid. Aldehyde + NAD+ + H2O <=> Fatty acid + NADH + H+ (R00631, EC 1.2.1.3). Catalysed by aldehyde dehydrogenase (NAD+): BKK80_06165, BKK80_10510.
- Fatty acid => alpha-Hydroxy fatty acid. [Reduced NADPH---hemoprotein reductase] + Fatty acid + Oxygen <=> alpha-Hydroxy fatty acid + [Oxidized NADPH---hemoprotein reductase] + H2O (R04121, EC 1.14.14.1). Catalysed by cytochrome P450 / NADPH-cytochrome P450 reductase: BKK80_00460.

This pathway is Fatty acid degradation - Cupriavidus malaysiensis.
KEGG pathway cup00071
Class: Metabolism > Lipid metabolism

Modules complete in this genome:
- beta-Oxidation, acyl-CoA synthesis (M00086)
- beta-Oxidation (M00087)
